Oxidative phosphorylation in Neoroseomonas marina

Class: Energy metabolism. Proteins placed by automatic annotation (unreviewed entries).

Member: cytochrome-c oxidase (EC 7.1.1.9). Genes: ccoN (GWK16_02340, A0A848E6M5), ctaD (GWK16_04675, A0A848E7X0), ctaD (GWK16_09260, A0A848EBL8)
  4 Fe(II)-[cytochrome c] + O2 + 8 H(+)(in) = 4 Fe(III)-[cytochrome c] + 2 H2O + 4 H(+)(out) [RHEA:11436]
Other members. Genes: ccoP (GWK16_02325, A0A848E6L9)
